Anaplerotic Reactions in Sphingobacterium paucimobilis HER1398
Subsystem of EMBL GEMs Sphingobacterium paucimobilis HER1398, a genome-scale metabolic model of Sphingobacterium paucimobilis HER1398. It holds 5 reactions and 6 genes.
The model file names no subsystems; reactions are grouped by the subsystem or pathway that their identifiers have in BiGG, VMH, KEGG or MetaCyc, so a group may be only a fragment of its pathway.

reaction | equation | compartment | EC | gene rule | PMID
Malic enzyme (NADP) | L-Malate + NADP+ => CO2 + NADPH + Pyruvate | cytosol | 1.1.1.40 | WP_021069509.1 | -
Inorganic diphosphatase | H2O + Diphosphate => H+ + 2 Phosphate | cytosol | 3.6.1.1 | WP_021069575.1 or WP_021069759.1 or WP_021070780.1 | -
Inorganic triphosphatase | H2O + Inorganic triphosphate => H+ + Phosphate + Diphosphate | cytosol | 3.6.1.25 | WP_021069575.1 | -
Phosphoenolpyruvate carboxylase | CO2 + H2O + Phosphoenolpyruvate => H+ + Oxaloacetate + Phosphate | cytosol | 4.1.1.31 | WP_021069997.1 | -
Phosphoenolpyruvate carboxykinase | ATP + Oxaloacetate => ADP + CO2 + Phosphoenolpyruvate | cytosol | 4.1.1.49 | WP_031301892.1 | -

Genes: WP_021069509.1, WP_021069575.1, WP_021069759.1, WP_021070780.1, WP_021069997.1, WP_031301892.1